Gut microbiome atlas model msp_0510: Steroid hormone biosynthesis
Organism: [Clostridium] glycyrrhizinilyticum (metagenomic species pangenome msp_0510)
6 reactions.
The model file names no subsystems; reactions are grouped by the subsystem or pathway that their identifiers have in BiGG, VMH, KEGG or MetaCyc, so a group may be only a fragment of its pathway.

1. 5alpha-pregnane-3,20-dione:NADP+ 5-oxidoreductase, EC 1.3.1.30
   NADPH + H+ + Progesterone => NADP + 5alpha-Pregnane-3,20-dione  (cytosol)

2. Cortolone:NAD+ oxidoreductase, EC 1.1.1.53
   NADH + H+ + Urocortisone => NAD + Cortolone  (cytosol)

3. Cortol:NAD+ oxidoreductase, EC 1.1.1.53
   NADH + H+ + Urocortisol => NAD + Cortol  (cytosol)

4. 3alpha,20alpha,21-Trihydroxy-5beta-pregnane-11-one:NAD+, EC 1.1.1.53
   NADH + H+ + 5beta-Pregnane-3alpha,21-diol-11,20-dione => NAD + 3alpha,20alpha,21-Trihydroxy-5beta-pregnane-11-one  (cytosol)

5. Pregnanediol:NAD+ oxidoreductase, EC 1.1.1.53
   NADH + H+ + 3alpha-Hydroxy-5beta-pregnane-20-one => NAD + Diol  (cytosol)

6. 5alpha-Dihydrodeoxycorticosterone:NADP+ 5-oxidoreductase, EC 1.3.1.30
   NADPH + H+ + DOC <=> NADP + Allopregnane-21-ol-3,20-dione  (cytosol)